Organism: Cohnella thailandensis. Proteins placed by automatic annotation (unreviewed entries).

Member: glucose-6-phosphate isomerase (EC 5.3.1.9). Genes: pgi (H7B67_05660, A0A841SSM0), pgi (H7B67_26850, A0A841T6R2)
  alpha-D-glucose 6-phosphate = beta-D-fructose 6-phosphate [RHEA:11816]
Member: triose-phosphate isomerase (EC 5.3.1.1). Genes: tpiA (H7B67_25915, A0A841T097)
  D-glyceraldehyde 3-phosphate = dihydroxyacetone phosphate [RHEA:18585]
Member: phosphoenolpyruvate carboxykinase (ATP) (EC 4.1.1.49). Genes: pckA (H7B67_06845, A0A841SYI3)
  oxaloacetate + ATP = phosphoenolpyruvate + ADP + CO2 [RHEA:18617]
Member: L-serine ammonia-lyase (EC 4.3.1.17). Genes: sdaAB (H7B67_11795, A0A841SU69), sdaAB (H7B67_12965, A0A841SXU7)
  L-serine = pyruvate + NH4(+) [RHEA:19169]

Pathway: gluconeogenesis (carbohydrate biosynthesis) in Cohnella thailandensis.
